Oceanobacillus_SEED_model (itsamit/GCM): Glyoxylate and dicarboxylate metabolism
Organism: Oceanobacillus sp. 143
12 reactions and 22 genes.
The model file names no subsystems; reactions are grouped by the subsystem or pathway that their identifiers have in BiGG, VMH, KEGG or MetaCyc, so a group may be only a fragment of its pathway.

- NAD + Glycerate <-> NADH + H+ + Tartronate in the cytosol_0. Glycerate NAD plus oxidoreductase (EC 1.1.1.60), encoded by fig|6666666.1000604.peg.864 or fig|6666666.1000604.peg.866 or fig|6666666.1000604.peg.865 or fig|6666666.1000604.peg.866 or fig|6666666.1000604.peg.864 or fig|6666666.1000604.peg.865.
- NADP + Glycerate <-> NADPH + H+ + Tartronate in the cytosol_0. Glycerate NADP plus oxidoreductase (EC 1.1.1.60), encoded by fig|6666666.1000604.peg.864 or fig|6666666.1000604.peg.866 or fig|6666666.1000604.peg.865 or fig|6666666.1000604.peg.865 or fig|6666666.1000604.peg.864 or fig|6666666.1000604.peg.866.
- Isocitrate <-> Succinate + Glyoxalate in the cytosol_0. isocitrate glyoxylate lyase succinate forming (EC 4.1.3.1), encoded by fig|6666666.1000604.peg.1999 or fig|6666666.1000604.peg.1998.
- NADP + Glycolate <-> NADPH + Glyoxalate + H+ in the cytosol_0. Glycolate:NADP+ oxidoreductase (EC 1.1.1.26, 1.1.1.79), encoded by fig|6666666.1000604.peg.4341 and fig|6666666.1000604.peg.4341.
- NAD + Glycolate <-> NADH + Glyoxalate + H+ in the cytosol_0. Glycolate:NAD+ oxidoreductase (EC 1.1.1.26, 1.1.1.29, 1.1.99.14), encoded by (fig|6666666.1000604.peg.4341 and fig|6666666.1000604.peg.4341) or fig|6666666.1000604.peg.4341.
- CO2 + 2-Hydroxy-3-oxoadipate <-> 2-Oxoglutarate + Glyoxalate + H+ in the cytosol_0. 2 oxoglutarate glyoxylate succinaldehydetransferase decarboxylating (EC 2.2.1.5), encoded by fig|6666666.1000604.peg.4299 or fig|6666666.1000604.peg.4302 or fig|6666666.1000604.peg.4301 or fig|6666666.1000604.peg.4300.
- L-erythro-3-Methylmalyl-CoA <-> H2O + Mesaconyl-CoA in the cytosol_0. rxn03440 (EC 4.2.1.148), encoded by fig|6666666.1000604.peg.3907 or fig|6666666.1000604.peg.4974 or fig|6666666.1000604.peg.4968 or fig|6666666.1000604.peg.4969 or fig|6666666.1000604.peg.5003 or fig|6666666.1000604.peg.4973 or fig|6666666.1000604.peg.4972.
- 2 H2O2 -> 2 H2O + O2 in the cytosol_0. hydrogen-peroxide:hydrogen-peroxide oxidoreductase (EC 1.11.1.21, 1.11.1.6), encoded by fig|6666666.1000604.peg.1072 or fig|6666666.1000604.peg.1072.
- NAD + Glycine + Tetrahydrofolate <-> NADH + CO2 + NH3 + 5-10-Methylenetetrahydrofolate in the cytosol_0. glycine synthase (EC 1.4.4.2, 1.8.1.4, 2.1.2.10), encoded by fig|6666666.1000604.peg.1246.
- NAD + Formate -> NADH + CO2 in the cytosol_0. Formate:NAD+ oxidoreductase (EC 1.17.1.9, 1.2.1.2), encoded by fig|6666666.1000604.peg.1126.
- NAD + Glycolaldehyde + H2O -> Glycolate + 2 H+ + NADH in the cytosol_0. glycolaldehyde:NAD+ oxidoreductase (EC 1.2.1.21), encoded by unknown gene.
- O2 + Glycolate -> H2O2 + Glyoxalate in the cytosol_0. Glycolate oxygen 2 oxidoreductase (EC 1.1.3.15), encoded by (fig|6666666.1000604.peg.5134 or fig|6666666.1000604.peg.5136) and unknown gene.